Menaquinone biosynthesis in Rippkaea orientalis PCC 8801

Genome GCF_000021805.1 (Cyanobacteriota); 9 of 12 orthologous groups present.

- MenF, Isochorismate synthase (COG1169; EC 5.4.4.2): PCC8801_RS07390 (WP_012594848.1, 492 aa)
- MenD, 2-succinyl-5-enolpyruvyl-6-hydroxy-3-cyclohexene-1-carboxylate synthase (COG1165; EC 2.2.1.9): PCC8801_RS04900 (WP_012594351.1, 591 aa)
- MenH, 2-succinyl-6-hydroxy-2,4-cyclohexadiene-1-carboxylate synthase (COG0596; EC 4.2.99.20): PCC8801_RS03930 (WP_012594159.1, 305 aa), PCC8801_RS04530 (WP_012594275.1, 296 aa), PCC8801_RS06540 (WP_012594679.1, 290 aa), PCC8801_RS08270 (WP_012595024.1, 303 aa), PCC8801_RS08590 (WP_012595084.1, 291 aa), PCC8801_RS10155 (WP_012595380.1, 259 aa), PCC8801_RS10305 (WP_012595411.1, 279 aa), PCC8801_RS10990 (WP_012595545.1, 297 aa), PCC8801_RS12685 (WP_012595864.1, 289 aa), PCC8801_RS14260 (WP_012596184.1, 282 aa), PCC8801_RS14975 (WP_012596308.1, 313 aa), PCC8801_RS15100 (WP_012596333.1, 305 aa), PCC8801_RS16010 (WP_012596516.1, 267 aa), PCC8801_RS19500 (WP_012597186.1, 280 aa)
- MenE/FadK, O-succinylbenzoic acid-CoA ligase (COG0318; EC 6.2.1.26): PCC8801_RS05890 (WP_012594547.1, 479 aa), PCC8801_RS10420 (WP_012595436.1, 493 aa), PCC8801_RS17985 (WP_012596905.1, 725 aa), PCC8801_RS19715 (WP_012597229.1, 597 aa)
- MenB, 1,4-dihydroxy-2-naphthoyl-CoA synthase (COG0447; EC 4.1.3.36): PCC8801_RS01265 (WP_012593635.1, 277 aa)
- FadM, 1,4-dihydroxy-2-naphthoyl-CoA hydrolase (COG0824; EC 3.1.2.28): PCC8801_RS05610 (WP_012594493.1, 163 aa), PCC8801_RS09020 (WP_012595164.1, 138 aa)
- MenA, 1,4-dihydroxy-2-naphthoate polyprenyltransferase (COG1575; EC 2.5.1.74): PCC8801_RS07395 (WP_012594849.1, 310 aa)
- Add, 6-amino-6-deoxyfutalosine deaminase (COG1816; EC 3.5.4.40): PCC8801_RS20575 (WP_015785189.1, 347 aa)
- MtnN, Futalosine hydrolase (COG0775; EC 3.2.2.26): PCC8801_RS08545 (WP_012595076.1, 244 aa)
Not found in this genome: MenC (COG1441), MqnA (COG1427), MqnD (COG2107)
